Glutathione metabolism in Streptomyces nitrosporeus

Class: Sulfur metabolism. Proteins placed by automatic annotation (unreviewed entries).

Member: glutathione gamma-glutamate hydrolase (EC 3.4.19.13); gamma-glutamyltransferase (EC 2.3.2.2). Genes: ggt (CP967_04445, A0A5J6F6L0)
  glutathione + H2O = L-cysteinylglycine + L-glutamate [RHEA:28807]
  an N-terminal (5-L-glutamyl)-[peptide] + an alpha-amino acid = 5-L-glutamyl amino acid + an N-terminal L-alpha-aminoacyl-[peptide] [RHEA:23904]
  an S-substituted glutathione + H2O = an S-substituted L-cysteinylglycine + L-glutamate [RHEA:59468]
